L-serine biosynthesis in Paenibacillus lautus

Class: Amino-acid biosynthesis. Proteins placed by automatic annotation (unreviewed entries).

Sub-pathway: L-serine from 3-phospho-D-glycerate
Step 1 of 3: phosphoglycerate dehydrogenase (EC 1.1.1.95); 2-oxoglutarate reductase (EC 1.1.1.399). Genes: D5F53_18805 (A0A385TNA1)
  (2R)-3-phosphoglycerate + NAD(+) = 3-phosphooxypyruvate + NADH + H(+) [RHEA:12641]
  (R)-2-hydroxyglutarate + NAD(+) = 2-oxoglutarate + NADH + H(+) [RHEA:49612]
Step 2 of 3: phosphoserine transaminase (EC 2.6.1.52). Genes: serC (D5F53_04605, A0A385TG56)
  O-phospho-L-serine + 2-oxoglutarate = 3-phosphooxypyruvate + L-glutamate [RHEA:14329]
  4-(phosphooxy)-L-threonine + 2-oxoglutarate = (R)-3-hydroxy-2-oxo-4-phosphooxybutanoate + L-glutamate [RHEA:16573]
